Organism: Synechocystis PCC 6803, genome GCF_000009725.1 (Cyanobacteriota); 4 of 7 orthologous groups of one pathway present.

- RidA, Enamine deaminase RidA (COG0251; EC 3.5.99.10): SGL_RS16000 (WP_041426059.1, 133 aa), SGL_RS16325 (WP_010873979.1, 130 aa)
- NfnB, Malonic semialdehyde reductase (COG0778; EC 1.1.1.298): SGL_RS08770 (WP_010872536.1, 201 aa)
- YdfG, 3-hydroxy acid dehydrogenase (COG4221; 1.1.1.298;EC 1.1.1.381): SGL_RS15980 (WP_010873912.1, 244 aa)
- RutF, NADH-flavin reductase (COG1853; EC 1.5.1.42): SGL_RS02635 (WP_010871358.1, 594 aa), SGL_RS02645 (WP_010871360.1, 578 aa), SGL_RS11685 (WP_010873089.1, 597 aa), SGL_RS13365 (WP_010873408.1, 160 aa), SGL_RS14955 (WP_010873710.1, 573 aa)
Not found in this genome: SsuD (COG2141), PncA (COG1335), UraA (COG2233)

Pathway or system: Pyrimidine degradation.
